Organism: Pseudomonas azotoformans. Proteins placed by automatic annotation (unreviewed entries).

Sub-pathway: succinate from succinyl-CoA (ligase route)
Step 1 of 1: succinate--CoA ligase (ADP-forming) (EC 6.2.1.5); succinate--CoA ligase (GDP-forming) (EC 6.2.1.4). Genes: sucC (BLL37_28820, A0A1V2J5K4), sucD (BLL37_28825, A0A1V2J5X9)
  succinate + ATP + CoA = succinyl-CoA + ADP + phosphate [RHEA:17661]
  GTP + succinate + CoA = succinyl-CoA + GDP + phosphate [RHEA:22120]

Sub-pathway: fumarate from succinate (eukaryal route)
Step 1 of 1: succinate dehydrogenase (EC 1.3.5.1). Genes: BLL37_28795 (A0A127HYQ8)
  a quinone + succinate = fumarate + a quinol [RHEA:40523]

Sub-pathway: (S)-malate from fumarate
Step 1 of 1: fumarate hydratase (EC 4.2.1.2). Genes: aspA (BLL37_25485, A0A1V2J7V1), fumC (BLL37_24530, A0A1V2JAP1), fumC (BLL37_04485, A0A1V2JT52)
  (S)-malate = fumarate + H2O [RHEA:12460]

Sub-pathway: oxaloacetate from (S)-malate (quinone route)
Step 1 of 1: malate dehydrogenase (quinone) (EC 1.1.5.4). Genes: mqo (BLL37_25340, A0A1V2J7T5), mqo (BLL37_05930, A0A1V2JCS7)
  (S)-malate + a quinone = a quinol + oxaloacetate [RHEA:46012]

Sub-pathway: isocitrate from oxaloacetate
Step 1 of 2: citrate synthase (unknown stereospecificity) (EC 2.3.3.16); citrate (Si)-synthase (EC 2.3.3.1). Genes: BLL37_28780 (A0A1V2J7B1)
  oxaloacetate + acetyl-CoA + H2O = citrate + CoA + H(+) [RHEA:16845]
Step 1 of 2: citrate synthase (unknown stereospecificity) (EC 2.3.3.16); citrate (Si)-synthase (EC 2.3.3.1); 2-methylcitrate synthase (EC 2.3.3.5). Genes: BLL37_02955 (A0A1V2JT75)
  oxaloacetate + acetyl-CoA + H2O = citrate + CoA + H(+) [RHEA:16845]
  propanoyl-CoA + oxaloacetate + H2O = (2S,3S)-2-methylcitrate + CoA + H(+) [RHEA:23780]
Step 2 of 2: aconitate hydratase (EC 4.2.1.3). Genes: BLL37_06175 (A0A1V2JMI1)
  citrate = D-threo-isocitrate [RHEA:10336]
Step 2 of 2: aconitate hydratase (EC 4.2.1.3); 2-methylisocitrate dehydratase (EC 4.2.1.99). Genes: BLL37_14200 (A0A1V2JIH5)
  citrate = D-threo-isocitrate [RHEA:10336]
  (2S,3R)-3-hydroxybutane-1,2,3-tricarboxylate = 2-methyl-cis-aconitate + H2O [RHEA:17941]

Not placed at a step:
Other members. Genes: BLL37_28790 (A0A1V2J552)

Pathway: tricarboxylic acid cycle (carbohydrate metabolism) in Pseudomonas azotoformans.
